2-deoxy-D-ribose 1-phosphate degradation in Atractosteus spatula

Class: Carbohydrate degradation. Proteins placed by automatic annotation (unreviewed entries).

Sub-pathway: D-glyceraldehyde 3-phosphate and acetaldehyde from 2-deoxy-alpha-D-ribose 1-phosphate
Step 2 of 2: deoxyribose-phosphate aldolase (EC 4.1.2.4). Genes: Dera (GTO95_0017283, A0A8J7T7W0)
  2-deoxy-D-ribose 5-phosphate = D-glyceraldehyde 3-phosphate + acetaldehyde [RHEA:12821]
